Cell wall biosynthesis in Bacillus nealsonii AAU1
Subsystem of AGORA2 Bacillus nealsonii AAU1, a genome-scale metabolic model of Bacillus nealsonii AAU1, version 2.01. It holds 62 reactions and 41 genes.

1. R07384
   CMP + 2 H+ + Plasmenylethanolamine <=> 1-Alkenyl-2-acylglycerol + CDP-ethanolamine(1-)  (cytosol)
   Genes: g.31084.CDS.56
   MetaNetX MNXR17268

2. CDP-glycerol polyglycerophosphate glycerophosphotransferase
   N-Acetyl-beta-D-mannosaminyl-1,4-N-acetyl-D- glucosaminyldiphosphoundecaprenol + 45 CDPglycerol <=> 45 CMP + 45 H+ + Prenol-45n teichoic acid  (cytosol)
   Genes: (g.31084.CDS.1386 or g.31084.CDS.1271) and g.31084.CDS.1066
   MetaNetX MNXR28650

3. D-alanine-polyphosphoribitol ligase
   45 D-alanine + 45 ATP + Prenol-45n teichoic acid => 45 AMP + 45 H2O + 45 Diphosphate + Prenol-45n teichoic acid-alanine substituted  (cytosol)
   MetaNetX MNXR28649

4. Teichoic acid D-alanine substituted export
   Peptidoglycan polymer (n-1 subunits) + Prenol-45n teichoic acid-alanine substituted <=> glycerol teichoic acid (n=45), linked, D-ala substituted + Undecaprenyl phosphate  (cytosol)
   Genes: g.31084.CDS.4207 and g.31084.CDS.4511
   MetaNetX MNXR28654

5. UDP-N-acetylglucosamine:undecaprenylphosphate N-acetylglucosamine -1-phosphate transferase, EC 2.7.8.33
   UDP-N-acetyl-alpha-D-glucosamine(2-) + Undecaprenyl phosphate => UMP + Undecaprenyl diphospho N-acetyl-glucosamine  (cytosol)
   Genes: g.31084.CDS.4085
   MetaNetX MNXR81467

6. Minor teichoic acid synthesis (n=30)
   H2O + 30 UDP-N-acetyl-D-galactosamine(2-) + 30 UDPglucose <=> minor teichoic acid (acetylgalactosamine glucose phosphate, n=30) + 30 UDP + 30 UMP  (cytosol)
   MetaNetX MNXR84311

7. teichuronic acid n=45 unlinked GalNAc-GlcA repeated
   45 UDP-N-acetyl-D-galactosamine(2-) + 45 UDP-D-glucuronate <=> 45 H+ + teichuronic acid (GlcA + GalNac, 45 repeating unit) + 45 UDP + 45 UMP  (cytosol)
   Genes: g.31084.CDS.356 and g.31084.CDS.935 and g.31084.CDS.425 and unknown genes and g.31084.CDS.543
   MetaNetX MNXR67395

8. phospho-N-acetylmuramoyl-pentapeptide-transferase (gamma-glutamate), EC 2.7.8.13
   UDP-N-acetylmuramoyl-L-alanyl-gamma-D-glutamyl-L-lysyl-D-alanyl-D-alanine + Undecaprenyl phosphate => Undecaprenyl-diphospho-N-acetylmuramoyl-L-alanyl-gamma-D-glutamyl-L-lysyl-D-alanyl-D-alanine + UMP  (cytosol)
   Genes: g.31084.CDS.56
   MetaNetX MNXR55822

9. UDP-N-acetylglucosamine-N-acetylmuramyl-(pentapeptide)pyrophosphoryl-undecaprenol N-acetylglucosamine transferase, EC 2.4.1.227
   Undecaprenyl-diphospho-N-acetylmuramoyl-L-alanyl-gamma-D-glutamyl-L-lysyl-D-alanyl-D-alanine + UDP-N-acetyl-alpha-D-glucosamine(2-) => H+ + Undecaprenyl-diphospho-N-acetylmuramoyl-(N-acetylglucosamine)-L-alanyl-gamma-D-glutamyl-L-lysyl-D-alanyl-D-alanine + UDP  (cytosol)
   Genes: g.31084.CDS.3965 or g.31084.CDS.653
   MetaNetX MNXR55984

10. glutamine synthetase (uaaGgla), EC 6.3.1.2
   ATP + Ammonium + Undecaprenyl-diphospho-N-acetylmuramoyl-(N-acetylglucosamine)-L-alanyl-gamma-D-glutamyl-L-lysyl-D-alanyl-D-alanine => ADP + H+ + phosphate + Undecaprenyl-diphospho-N-acetylmuramoyl-(N-acetylglucosamine)-L-alanyl-D-isoglutaminyl-L-lysyl-D-alanyl-D-alanine  (cytosol)
   Genes: g.31084.CDS.4363 or g.31084.CDS.4797 or g.31084.CDS.4226
   MetaNetX MNXR83020

11. phospho-N-acetylmuramoyl-pentapeptide-transferase (meso-2,6-diaminopimelate), EC 2.7.8.13
   Undecaprenyl phosphate + UDP-N-acetylmuramoyl-L-alanyl-D-glutamyl-meso-2,6-diaminopimeloyl-D-alanyl-D-alanine => Undecaprenyl-diphospho-N-acetylmuramoyl-L-alanyl-D-glutamyl-meso-2,6-diaminopimeloyl-D-alanyl-D-alanine + UMP  (cytosol)
   Genes: g.31084.CDS.56
   MetaNetX MNXR4101

12. UDP-N-acetylglucosamine-N-acetylmuramyl-(pentapeptide)pyrophosphoryl-undecaprenol N-acetylglucosamine transferase, EC 2.4.1.227
   UDP-N-acetyl-alpha-D-glucosamine(2-) + Undecaprenyl-diphospho-N-acetylmuramoyl-L-alanyl-D-glutamyl-meso-2,6-diaminopimeloyl-D-alanyl-D-alanine => H+ + Undecaprenyl-diphospho-N-acetylmuramoyl-(N-acetylglucosamine)-L-ala-D-glu-meso-2,6-diaminopimeloyl-D-ala-D-ala + UDP  (cytosol)
   Genes: g.31084.CDS.653 or g.31084.CDS.3965
   MetaNetX MNXR55985

13. glutamine synthetase (uaagmda), EC 6.3.1.2
   ATP + Ammonium + Undecaprenyl-diphospho-N-acetylmuramoyl-(N-acetylglucosamine)-L-ala-D-glu-meso-2,6-diaminopimeloyl-D-ala-D-ala => ADP + H+ + phosphate + Undecaprenyl-diphospho-N-acetylmuramoyl-(N-acetylglucosamine)-L-alanyl-D-glutaminyl-meso-2,6-diaminopimeloyl-D-alanyl-D-alanine  (cytosol)
   Genes: g.31084.CDS.4363 or g.31084.CDS.4797 or g.31084.CDS.4226
   MetaNetX MNXR83021

14. Peptidoglycan subunit synthesis
   Peptidoglycan polymer (n-1 subunits) + H+ + Undecaprenyl-diphospho-N-acetylmuramoyl-(N-acetylglucosamine)-L-ala-D-glu-meso-2,6-diaminopimeloyl-D-ala-D-ala => Peptidoglycan polymer (n subunits) + CO2 + Undecaprenyl diphosphate  (cytosol)
   Genes: g.31084.CDS.253 or g.31084.CDS.2886 or g.31084.CDS.1774 or g.31084.CDS.2957 or g.31084.CDS.1997 or g.31084.CDS.965
   MetaNetX MNXR67415

15. undecaprenyl-diphosphatase, EC 3.6.1.27
   H2O + Undecaprenyl diphosphate => H+ + phosphate + Undecaprenyl phosphate  (cytosol)
   Genes: g.31084.CDS.2954 or g.31084.CDS.1203 or g.31084.CDS.1454
   MetaNetX MNXR55989

16. Teichoic acid glucose substituted export
   Peptidoglycan polymer (n-1 subunits) + Prenol-45n teichoic acid-glucose substituted <=> glycerol teichoic acid (n=45), linked, glucose substituted + Undecaprenyl phosphate  (cytosol)
   Genes: g.31084.CDS.4207 and g.31084.CDS.4511
   MetaNetX MNXR28653

17. Teichoic acid unsubstituted export
   Peptidoglycan polymer (n-1 subunits) + Prenol-45n teichoic acid <=> glycerol teichoic acid (n=45), linked, unsubstituted + Undecaprenyl phosphate  (cytosol)
   Genes: g.31084.CDS.4207 and g.31084.CDS.4511
   MetaNetX MNXR28652

18. Polyglycerol-phosphate alpha-glucosyltransferase
   Prenol-45n teichoic acid + 45 UDPglucose <=> 45 H+ + Prenol-45n teichoic acid-glucose substituted + 45 UDP  (cytosol)
   MetaNetX MNXR80491

19. Ethanolamine ammonia-lyase, EC 4.3.1.7
   Ethanolamine => Acetaldehyde + Ammonium  (cytosol)
   Genes: g.31084.CDS.4914
   Rhea 15316; KEGG R00749; MetaNetX MNXR97968

20. Ethanolamine phosphorylase, EC 4.99.1.-
   Ethanolamine + phosphate => (2-Aminoethyl)phosphonate + Hydrogen peroxide  (cytosol)
   Genes: g.31084.CDS.848 or g.31084.CDS.3023
   MetaNetX MNXR15609

21. glucosamine-1-phosphate N-acetyltransferase, EC 2.3.1.157
   Acetyl-CoA + D-Glucosamine 1-phosphate => N-Acetyl-D-glucosamine 1-phosphate + CoA + H+  (cytosol)
   Genes: 1202533.3.4376_5_4.peg
   MetaNetX MNXR2417

22. glutamine synthetase (uaaAgld), EC 6.3.1.2
   ATP + Ammonium + Undecaprenyl-diphospho-N-acetylmuramoyl-(N-acetylglucosamine)-L-alanyl-D-glutamyl-L-lysyl-D-alanyl-D-alanine => ADP + H+ + phosphate + Undecaprenyl-diphospho-N-acetylmuramoyl-(N-acetylglucosamine)-L-alanyl-D-glutaminyl-L-lysyl-D-alanyl-D-alanine  (cytosol)
   Genes: g.31084.CDS.4363 or g.31084.CDS.4797 or g.31084.CDS.4226
   MetaNetX MNXR83019

23. Hexadecanoyl(palmitoyl)-glycerol-3-phosphate O-acyltransferase
   Glycerol 3-phosphate + fa6coa,Iso-C16:0 CoA Isohexadecanoyl-CoA <=> 1-hexadecanoyl-sn-glycerol 3-phosphate + CoA  (cytosol)
   Genes: (g.31084.CDS.120 or g.31084.CDS.211) and (g.31084.CDS.4335 or g.31084.CDS.5164)
   MetaNetX MNXR80496

24. isoheptadecanoyl-UDP-glucosyltransferase (monoglucosyl)
   1,2-Diisoheptadecanoyl-sn-glycerol + UDPglucose <=> H+ + Monoglucosyl-1,2 diisoheptadecanoylglycerol + UDP  (cytosol)
   MetaNetX MNXR80528

25. isoheptadecanoyl-UDP-glucosyltransferase (diglucosyl)
   Monoglucosyl-1,2 diisoheptadecanoylglycerol + UDPglucose <=> Diglucosyl-1,2 diisoheptadecanoylglycerol + H+ + UDP  (cytosol)
   MetaNetX MNXR80519

26. isoheptadecanoyl-lipoteichoic acid synthesis (n=24), linked, unsubstituted, EC 2.7.8.12
   24 CDPglycerol + Diglucosyl-1,2 diisoheptadecanoylglycerol <=> 24 CMP + 24 H+ + Isoheptadecanoyllipoteichoic acid (n=24), linked, unsubstituted  (cytosol)
   Genes: g.31084.CDS.1066
   MetaNetX MNXR28749

27. Isoheptadecanoyl-lipoteichoic acid synthesis n=24 linked glucose substituted
   Isoheptadecanoyllipoteichoic acid (n=24), linked, unsubstituted + 24 UDPglucose <=> 24 H+ + Isoheptadecanoyllipoteichoic acid (n=24), linked, glucose substituted + 24 UDP  (cytosol)
   MetaNetX MNXR80537

28. Isoheptadecanoyl-lipoteichoic acid synthesis n=24 unlinked D-alanine substituted
   24 D-alanine + 24 ATP + Isoheptadecanoyllipoteichoic acid (n=24), linked, unsubstituted => 24 AMP + 24 H2O + Isoheptadecanoyllipoteichoic acid (n=24), linked, D-alanine substituted + 24 Diphosphate  (cytosol)
   MetaNetX MNXR28776

29. isoheptadecanoyl-lipoteichoic acid synthesis (n=24), linked, N-acetylglucosamine substituted, EC 2.7.8.-
   Isoheptadecanoyllipoteichoic acid (n=24), linked, unsubstituted + 24 UDP-N-acetyl-alpha-D-glucosamine(2-) <=> 24 H+ + Isoheptadecanoyllipoteichoic acid (n=24), linked, N-acetyl-D-glucosamine + 24 UDP  (cytosol)
   Genes: g.31084.CDS.4085
   MetaNetX MNXR67457

30. phosphoglucosamine mutase, EC 5.4.2.10
   D-Glucosamine 1-phosphate <=> D-Glucosamine 6-phosphate  (cytosol)
   Genes: 1202533.3.762_3.peg
   MetaNetX MNXR4183

31. Stearoyl-glycerol-3-phosphate O-acyltransferase
   Glycerol 3-phosphate + Stearoyl-CoA (n-C18:0CoA) => 1-octadecanoyl-sn-glycerol 3-phosphate + CoA  (cytosol)
   Genes: (g.31084.CDS.5164 or g.31084.CDS.4335) and (g.31084.CDS.211 or g.31084.CDS.120)
   MetaNetX MNXR92341

32. Stearoyl-UDP-glucosyltransferase monoglucosyl
   1,2-Diacyl-sn-glycerol (dioctadecanoyl, n-C18:0) + UDPglucose => H+ + Monoglucosyl-1,2 distearoylglycerol + UDP  (cytosol)
   MetaNetX MNXR94335

33. Stearoyl-UDP-glucosyltransferase diglucosyl
   Monoglucosyl-1,2 distearoylglycerol + UDPglucose => Diglucosyl-1,2 distearoylglycerol + H+ + UDP  (cytosol)
   MetaNetX MNXR80518

34. stearoyl-lipoteichoic acid synthesis (n=24), linked, unsubstituted, EC 2.7.8.12
   24 CDPglycerol + Diglucosyl-1,2 distearoylglycerol <=> 24 CMP + 24 H+ + Stearoyllipoteichoic acid (n=24), linked, unsubstituted  (cytosol)
   Genes: g.31084.CDS.1066
   MetaNetX MNXR28748

35. Stearoyl-lipoteichoic acsd synthesis n=24 linked glucose substituted
   Stearoyllipoteichoic acid (n=24), linked, unsubstituted + 24 UDPglucose <=> 24 H+ + Stearoyllipoteichoic acid (n=24), linked, glucose substituted + 24 UDP  (cytosol)
   MetaNetX MNXR80536

36. Stearoyl-lipoteichoic acid synthesis n=24 unlinked D-alanine substituted
   24 D-alanine + 24 ATP + Stearoyllipoteichoic acid (n=24), linked, unsubstituted => 24 AMP + 24 H2O + 24 Diphosphate + Stearoyllipoteichoic acid (n=24), linked, D-alanine substituted  (cytosol)
   MetaNetX MNXR28775

37. stearoyl-lipoteichoic acid synthesis (n=24), linked, N-acetylglucosamine substituted, EC 2.7.8.-
   Stearoyllipoteichoic acid (n=24), linked, unsubstituted + 24 UDP-N-acetyl-alpha-D-glucosamine(2-) <=> 24 H+ + Stearoyllipoteichoic acid (n=24), linked, N-acetyl-D-glucosamine + 24 UDP  (cytosol)
   Genes: g.31084.CDS.4085
   MetaNetX MNXR67456

38. Tetradecanoyl-CoA(myristoyl)-glycerol-3-phosphate O-acyltransferase
   Glycerol 3-phosphate + Tetradecanoyl-CoA (n-C14:0CoA) <=> 1-tetradecanoyl-sn-glycerol 3-phosphate + CoA  (cytosol)
   Genes: (g.31084.CDS.211 or g.31084.CDS.120) and (g.31084.CDS.4335 or g.31084.CDS.5164)
   MetaNetX MNXR28660

39. DTDP-4-Dehydrorhamnose 3, 5-Epimerase, EC 5.1.3.13
   dTDP-4-dehydro-6-deoxy-alpha-D-glucose(2-) => dTDP-4-dehydro-6-deoxy-L-mannose(2-)  (cytosol)
   Genes: g.31084.CDS.2046
   MetaNetX MNXR74752

40. myristoyl-lipoteichoic acid synthesis (n=24), linked, unsubstituted, EC 2.7.8.12
   24 CDPglycerol + Diglucosyl-1,2 dimyristoylglycerol <=> 24 CMP + 24 H+ + Myristoyllipoteichoic acid (n=24), linked, unsubstituted  (cytosol)
   Genes: g.31084.CDS.1066
   MetaNetX MNXR28747

41. myristoyl-lipoteichoic acid synthesis (n=24), linked, N-acetylglucosamine substituted, EC 2.7.8.-
   Myristoyllipoteichoic acid (n=24), linked, unsubstituted + 24 UDP-N-acetyl-alpha-D-glucosamine(2-) <=> 24 H+ + Myristoyllipoteichoic acid (n=24), linked, N-acetyl-D-glucosamine + 24 UDP  (cytosol)
   Genes: g.31084.CDS.4085
   MetaNetX MNXR67455

42. palmitoyl-lipoteichoic acid synthesis (n=24), linked, unsubstituted, EC 2.7.8.12
   24 CDPglycerol + Diglucosyl-1,2 dipalmitoylglycerol <=> 24 CMP + 24 H+ + Palmitoyllipoteichoic acid (n=24), linked, unsubstituted  (cytosol)
   Genes: g.31084.CDS.1066
   MetaNetX MNXR28746

43. palmitoyl-lipoteichoic acid synthesis (n=24), linked, N-acetylglucosamine substituted, EC 2.7.8.-
   Palmitoyllipoteichoic acid (n=24), linked, unsubstituted + 24 UDP-N-acetyl-alpha-D-glucosamine(2-) <=> 24 H+ + Palmitoyllipoteichoic acid (n=24), linked, N-acetyl-D-glucosamine + 24 UDP  (cytosol)
   Genes: g.31084.CDS.4085
   MetaNetX MNXR67454

44. anteisopentadecanoyl-lipoteichoic acid synthesis (n=24), linked, unsubstituted, EC 2.7.8.12
   24 CDPglycerol + Diglucosyl-1,2 dianteisopentadecanoylglycerol <=> Anteisopentadecanoyllipoteichoic acid (n=24), linked, unsubstituted + 24 CMP + 24 H+  (cytosol)
   Genes: g.31084.CDS.1066
   MetaNetX MNXR28753

45. anteisopentadecanoyl-lipoteichoic acid synthesis (n=24), linked, N-acetylglucosamine substituted, EC 2.7.8.-
   Anteisopentadecanoyllipoteichoic acid (n=24), linked, unsubstituted + 24 UDP-N-acetyl-alpha-D-glucosamine(2-) <=> Anteisopentadecanoyllipoteichoic acid (n=24), linked, N-acetyl-D-glucosamine + 24 H+ + 24 UDP  (cytosol)
   Genes: g.31084.CDS.4085
   MetaNetX MNXR67461

46. anteisoheptadecanoyl-lipoteichoic acid synthesis (n=24), linked, unsubstituted, EC 2.7.8.12
   24 CDPglycerol + Diglucosyl-1,2 dianteisoheptadecanoylglycerol <=> Anteisoheptadecanoyllipoteichoic acid (n=24), linked, unsubstituted + 24 CMP + 24 H+  (cytosol)
   Genes: g.31084.CDS.1066
   MetaNetX MNXR28750

47. Anteisoheptadecanoyl-lipoteichoic acid synthesis n=24 linked glucose substituted
   Anteisoheptadecanoyllipoteichoic acid (n=24), linked, unsubstituted + 24 UDPglucose <=> Anteisoheptadecanoyllipoteichoic acid (n=24), linked, glucose substituted + 24 H+ + 24 UDP  (cytosol)
   MetaNetX MNXR80538

48. Anteisoheptadecanoyl-lipoteichoic acid synthesis n=24 unlinked D-alanine substituted
   Anteisoheptadecanoyllipoteichoic acid (n=24), linked, unsubstituted + 24 D-alanine + 24 ATP => Anteisoheptadecanoyllipoteichoic acid (n=24), linked, D-alanine substituted + 24 AMP + 24 H2O + 24 Diphosphate  (cytosol)
   MetaNetX MNXR28777

49. anteisoheptadecanoyl-lipoteichoic acid synthesis (n=24), linked, N-acetylglucosamine substituted, EC 2.7.8.-
   Anteisoheptadecanoyllipoteichoic acid (n=24), linked, unsubstituted + 24 UDP-N-acetyl-alpha-D-glucosamine(2-) <=> Anteisoheptadecanoyllipoteichoic acid (n=24), linked, N-acetyl-D-glucosamine + 24 H+ + 24 UDP  (cytosol)
   Genes: g.31084.CDS.4085
   MetaNetX MNXR67458

50. isotetradecanoyl-lipoteichoic acid synthesis (n=24), linked, unsubstituted, EC 2.7.8.12
   24 CDPglycerol + Diglucosyl-1,2 diisotetradecanoylglycerol <=> 24 CMP + 24 H+ + Isotetradecanoyllipoteichoic acid (n=24), linked, unsubstituted  (cytosol)
   Genes: g.31084.CDS.1066
   MetaNetX MNXR28751

51. isotetradecanoyl-lipoteichoic acid synthesis (n=24), linked, N-acetylglucosamine substituted, EC 2.7.8.-
   Isotetradecanoyllipoteichoic acid (n=24), linked, unsubstituted + 24 UDP-N-acetyl-alpha-D-glucosamine(2-) <=> 24 H+ + Isotetradecanoyllipoteichoic acid (n=24), linked, N-acetyl-D-glucosamine + 24 UDP  (cytosol)
   Genes: g.31084.CDS.4085
   MetaNetX MNXR67459

52. isopentadecanoyl-lipoteichoic acid synthesis (n=24), linked, unsubstituted, EC 2.7.8.12
   24 CDPglycerol + Diglucosyl-1,2 diisopentadecanoylglycerol <=> 24 CMP + 24 H+ + Isopentadecanoyllipoteichoic acid (n=24), linked, unsubstituted  (cytosol)
   Genes: g.31084.CDS.1066
   MetaNetX MNXR28752

53. isopentadecanoyl-lipoteichoic acid synthesis (n=24), linked, N-acetylglucosamine substituted, EC 2.7.8.-
   Isopentadecanoyllipoteichoic acid (n=24), linked, unsubstituted + 24 UDP-N-acetyl-alpha-D-glucosamine(2-) <=> 24 H+ + Isopentadecanoyllipoteichoic acid (n=24), linked, N-acetyl-D-glucosamine + 24 UDP  (cytosol)
   Genes: g.31084.CDS.4085
   MetaNetX MNXR67460

54. isohexadecanoyl-lipoteichoic acid synthesis (n=24), linked, unsubstituted, EC 2.7.8.12
   24 CDPglycerol + Diglucosyl-1,2 diisohexadecanoylglycerol <=> 24 CMP + 24 H+ + Isohexadecanoyllipoteichoic acid (n=24), linked, unsubstituted  (cytosol)
   Genes: g.31084.CDS.1066
   MetaNetX MNXR28754

55. isohexadecanoyl-lipoteichoic acid synthesis (n=24), linked, N-acetylglucosamine substituted, EC 2.7.8.-
   Isohexadecanoyllipoteichoic acid (n=24), linked, unsubstituted + 24 UDP-N-acetyl-alpha-D-glucosamine(2-) <=> 24 H+ + Isohexadecanoyllipoteichoic acid (n=24), linked, N-acetyl-D-glucosamine + 24 UDP  (cytosol)
   Genes: g.31084.CDS.4085
   MetaNetX MNXR67462

56. UDP-N-acetylenolpyruvoylglucosamine reductase, EC 1.1.1.158
   H+ + NADPH + UDP-N-acetyl-3-O-(1-carboxyvinyl)-D-glucosamine => NADP+ + UDP-N-acetylmuramate  (cytosol)
   Genes: g.31084.CDS.198
   MetaNetX MNXR55988

57. UDP-N-acetylmuramoyl-L-alanine synthetase, EC 6.3.2.8
   L-alanine + ATP + UDP-N-acetylmuramate => ADP + H+ + phosphate + UDP-N-acetylmuramoyl-L-alanine  (cytosol)
   Genes: g.31084.CDS.2629
   MetaNetX MNXR55986

58. UDP-N-acetylmuramoyl-L-alanyl-D-glutamate synthetase, EC 6.3.2.9
   ATP + D-Glutamate + UDP-N-acetylmuramoyl-L-alanine => ADP + H+ + phosphate + UDP-N-acetylmuramoyl-L-alanyl-D-glutamate  (cytosol)
   Genes: g.31084.CDS.999
   MetaNetX MNXR5205

59. UDP-N-acetylmuramoyl-L-alanyl-D-glutamyl-meso-2,6-diaminopimelate synthetase, EC 6.3.2.13
   meso-2,6-Diaminoheptanedioate + ATP + UDP-N-acetylmuramoyl-L-alanyl-D-glutamate => ADP + H+ + phosphate + UDP-N-acetylmuramoyl-L-alanyl-D-gamma-glutamyl-meso-2,6-diaminopimelate  (cytosol)
   Genes: g.31084.CDS.586
   MetaNetX MNXR5186

60. UDP-N-acetylmuramoyl-L-alanyl-D-glutamyl-meso-2,6-diaminopimeloyl-D-alanyl-D-alanine synthetase, EC 6.3.2.15
   D-Alanyl-D-alanine + ATP + UDP-N-acetylmuramoyl-L-alanyl-D-gamma-glutamyl-meso-2,6-diaminopimelate => ADP + H+ + phosphate + UDP-N-acetylmuramoyl-L-alanyl-D-glutamyl-meso-2,6-diaminopimeloyl-D-alanyl-D-alanine  (cytosol)
   Genes: g.31084.CDS.889
   MetaNetX MNXR5251

61. Undecaprenyl diphosphate synthase, EC 2.5.1.31
   Farnesyl diphosphate + 8 Isopentenyl diphosphate => 8 Diphosphate + Undecaprenyl diphosphate  (cytosol)
   MetaNetX MNXR55990

62. URFGTT, EC 2.1.1.-
   2-Octaprenyl-6-methoxy-1,4-benzoquinone + S-Adenosyl-L-methionine => 2-Octaprenyl-3-methyl-6-methoxy-1,4-benzoquinone + S-Adenosyl-L-homocysteine + H+  (cytosol)
   Genes: 1202533.3.4850_14.peg
   MetaNetX MNXR56039